Folate biosynthesis - Eggerthella guodeyinii
KEGG pathway egd00790
Organism: Eggerthella guodeyinii (Prokaryotes > Bacteria > Actinomycetota > Eggerthella)
Derived from the reference map by orthology, which does not show that the pathway is active here.
Class: Metabolism > Metabolism of cofactors and vitamins

## Tetrahydrofolate biosynthesis, GTP => THF (module M00126, partly present)
(1) GTP => Formamidopyrimidine nucleoside triphosphate. GTP + H2O <=> Formamidopyrimidine nucleoside triphosphate (R00428, EC 3.5.4.16). Catalysed by GTP cyclohydrolase IA: folE (GS424_000680).
(2) Formamidopyrimidine nucleoside triphosphate => 2,5-Diaminopyrimidine nucleoside triphosphate. Formamidopyrimidine nucleoside triphosphate + H2O <=> 2,5-Diaminopyrimidine nucleoside triphosphate + Formate (R05046, EC 3.5.4.16). Catalysed by GTP cyclohydrolase IA: folE.
(3) 2,5-Diaminopyrimidine nucleoside triphosphate <=> 2,5-Diamino-6-(5'-triphosphoryl-3',4'-trihydroxy-2'-oxopentyl)-amino-4-oxopyrimidine (R05048, EC 3.5.4.16). Catalysed by GTP cyclohydrolase IA: folE.
(4) 2,5-Diamino-6-(5'-triphosphoryl-3',4'-trihydroxy-2'-oxopentyl)-amino-4-oxopyrimidine => 7,8-Dihydroneopterin 3'-triphosphate. 7,8-Dihydroneopterin 3'-triphosphate + H2O <=> 2,5-Diamino-6-(5'-triphosphoryl-3',4'-trihydroxy-2'-oxopentyl)-amino-4-oxopyrimidine (R04639, EC 3.5.4.16). Catalysed by GTP cyclohydrolase IA: folE.
(5) 7,8-Dihydroneopterin 3'-triphosphate => Dihydroneopterin phosphate. 7,8-Dihydroneopterin 3'-triphosphate + H2O <=> Dihydroneopterin phosphate + Diphosphate (R04638, EC 3.6.1.67). Catalysed by dihydroneopterin triphosphate diphosphatase: GS424_017490.
(6) Dihydroneopterin phosphate => 7,8-Dihydroneopterin. Reaction R04621. No gene is listed for this step.
(7) 7,8-Dihydroneopterin => 6-(Hydroxymethyl)-7,8-dihydropterin. Reaction R03504. No gene is listed for this step.
(8) 6-(Hydroxymethyl)-7,8-dihydropterin => 6-Hydroxymethyl-7,8-dihydropterin diphosphate. Reaction R03503. No gene is listed for this step.
(9) From the product of step 7: 6-(Hydroxymethyl)-7,8-dihydropterin => Dihydropteroate. 6-(Hydroxymethyl)-7,8-dihydropterin + 4-Aminobenzoate <=> Dihydropteroate + H2O (R03066, EC 2.5.1.15). Catalysed by dihydropteroate synthase: folP (GS424_016680).
(10) From the product of step 8: 6-Hydroxymethyl-7,8-dihydropterin diphosphate => Dihydropteroate. 6-Hydroxymethyl-7,8-dihydropterin diphosphate + 4-Aminobenzoate <=> Diphosphate + Dihydropteroate (R03067, EC 2.5.1.15). Catalysed by dihydropteroate synthase: folP.
(11) Dihydropteroate => Dihydrofolate. ATP + Dihydropteroate + L-Glutamate <=> ADP + Orthophosphate + Dihydrofolate (R02237, EC 6.3.2.12, 6.3.2.17). Catalysed by dihydrofolate synthase / folylpolyglutamate synthase: GS424_015840.
(12) Dihydrofolate <=> Tetrahydrofolate. Reaction R00936 or R00939. No gene is listed for this step.

## Further reactions
  7,8-Dihydroneopterin 3'-triphosphate => 6-Carboxy-5,6,7,8-tetrahydropterin. 7,8-Dihydroneopterin 3'-triphosphate + H2O <=> 6-Carboxy-5,6,7,8-tetrahydropterin + Acetaldehyde + Triphosphate (R09959, EC 4.1.2.50). Catalysed by 6-pyruvoyltetrahydropterin/6-carboxytetrahydropterin synthase: GS424_001865.
  7,8-Dihydroneopterin 3'-triphosphate => 6-Pyruvoyltetrahydropterin. 7,8-Dihydroneopterin 3'-triphosphate <=> 6-Pyruvoyltetrahydropterin + Triphosphate (R04286, EC 4.2.3.12). Catalysed by 6-pyruvoyltetrahydropterin/6-carboxytetrahydropterin synthase: GS424_001865.
  GTP => (8S)-3',8-Cyclo-7,8-dihydroguanosine 5'-triphosphate. GTP + S-Adenosyl-L-methionine + Reduced acceptor <=> (8S)-3',8-Cyclo-7,8-dihydroguanosine 5'-triphosphate + 5'-Deoxyadenosine + L-Methionine + Acceptor (R09394, EC 4.1.99.22). Catalysed by GTP 3',8-cyclase: moaA (GS424_004655).
  (8S)-3',8-Cyclo-7,8-dihydroguanosine 5'-triphosphate => Precursor Z. (8S)-3',8-Cyclo-7,8-dihydroguanosine 5'-triphosphate + H2O <=> Precursor Z + Diphosphate (R11372, EC 4.6.1.17). Catalysed by cyclic pyranopterin monophosphate synthase: moaC (GS424_004660).
  Adenylated molybdopterin => Molybdoenzyme molybdenum cofactor. Adenylated molybdopterin + Molybdate <=> Molybdoenzyme molybdenum cofactor + AMP + H2O (R09735, EC 2.10.1.1). Catalysed by molybdopterin molybdotransferase: GS424_005715, GS424_015910, GS424_016230.
  Tetrahydrofolate <=> THF-L-glutamate. ATP + Tetrahydrofolate + L-Glutamate <=> ADP + Orthophosphate + THF-L-glutamate (R00942, EC 6.3.2.17). Catalysed by dihydrofolate synthase / folylpolyglutamate synthase: GS424_015840.
  THF-polyglutamate <=> THF-polyglutamate. ATP + THF-polyglutamate(n) + L-Glutamate <=> ADP + Orthophosphate + THF-polyglutamate(n+1) (R04241, EC 6.3.2.17). Catalysed by dihydrofolate synthase / folylpolyglutamate synthase: GS424_015840.
